MapMan bin: Cell wall organisation > hemicellulose > xyloglucan > modification and degradation > alpha-L-fucosidase (FXG)
Species: Oryza alta
Database: MapMan bin assignment (PLAZA 5.0)
Identifier: 21.2.1.2.7
Parent bin: Cell wall organisation > hemicellulose > xyloglucan > modification and degradation

Genes assigned to this bin (4):
- GWHGAZTO044790
- GWHGAZTO044791
- GWHGAZTO092308
- GWHGAZTO092309
